# Autophagy - animal - Myotis davidii (David's myotis)
KEGG pathway myd04140
Organism: Myotis davidii (David's myotis) (Eukaryotes > Animals > Mammals > Chiroptera)
Projected from a reference pathway through KEGG orthologs, so not all of it need apply to this organism.
Class: Cellular Processes > Transport and catabolism

Autophagy (or macroautophagy) is a cellular catabolic pathway involving in protein degradation, organelle turnover, and non-selective breakdown of cytoplasmic components, which is evolutionarily conserved among eukaryotes and exquisitely regulated. This progress initiates with production of the autophagosome, a double-membrane intracellular structure of reticular origin that engulfs cytoplasmic contents and ultimately fuses with lysosomes for cargo degradation. Autophagy is regulated in response to extra- or intracellular stress and signals such as starvation, growth factor deprivation and ER stress. Constitutive level of autophagy plays an important role in cellular homeostasis and maintains quality control of essential cellular components.

Interactions and regulation (reference wiring, genes placed by orthology)
Key: -> activation, -| inhibition, => induced expression, =| repressed expression, --- binding, -+- dissociation, ..> indirect effect, -/- lost interaction, ... state change.
the complex of IGF1R + INS -> IRS1/IRS2/IRS4
the complex of IGF1R + INS -> HRAS group (HRAS, KRAS, NRAS, MRAS, RRAS, RRAS2) (indirect effect)
IRS1/IRS2/IRS4 -> PIK3CA group (PIK3CA, PIK3CB, PIK3CD, PIK3R1, PIK3R3, PIK3R2)
PIK3CA group -> Phosphatidylinositol-3,4,5-trisphosphate (phosphorylation)
Phosphatidylinositol-3,4,5-trisphosphate -> PDPK1
PDPK1 -> AKT3/AKT2 (phosphorylation)
AKT3/AKT2 -| the complex of TSC2 + TSC1 (phosphorylation)
the complex of TSC2 + TSC1 -| RHEB
RHEB -> the complex of RPTOR + DEPTOR + MTOR + AKT1S1 + MLST8
the complex of RPTOR + DEPTOR + MTOR + AKT1S1 + MLST8 -> IGBP1/102774023 [IGBP1]; RPS6KB2/RPS6KB1
the complex of RPTOR + DEPTOR + MTOR + AKT1S1 + MLST8 -| ULK1/ULK2; ATG13 (phosphorylation)
RPS6KB2/RPS6KB1 -| IRS1/IRS2/IRS4 (indirect effect)
IGBP1/102774023 [IGBP1] -> PPP2CA/PPP2CB
PPP2CA/PPP2CB -| ULK1/ULK2 (dephosphorylation)
ULK1/ULK2 -> ATG2A/ATG2B; RB1CC1; ATG13; BECN1 group (BECN1, 102756370 [BECN], 102767074 [BECN], 102771698 [BECN]); AMBRA1; SMCR8 (phosphorylation)
ULK1/ULK2 -> ATG14
ULK1/ULK2 --- ATG101
ATG13 -> ATG9B/ATG9A; ATG14; VMP1
ATG13 --- RB1CC1; ATG101
RB1CC1 -> ATG16L1/ATG16L2
VMP1 -> BECN1 group
BECN1 group -> NRBF2; PIK3C3
NRBF2 -> PIK3C3
PIK3C3 -> 1-Phosphatidyl-D-myo-inositol (phosphorylation)
ATG14 -> NRBF2
ATG14 --- BECN1 group
ATG2A/ATG2B --- WIPI1 group (WIPI1, WIPI2, WDR45, WDR45B)
WIPI1 group -> ATG16L1/ATG16L2
AMBRA1 -> BECN1 group (phosphorylation)
AMBRA1 -> TRAF6
TRAF6 -> ULK1/ULK2 (ubiquitination)
HRAS group -> PDPK1 (indirect effect)
HRAS group -> RAF1
RAF1 -> MAP2K1/MAP2K2 (phosphorylation)
MAP2K1/MAP2K2 -> MAPK1/MAPK3 (phosphorylation)
MAPK1/MAPK3 -> the complex of TSC2 + TSC1 (phosphorylation)
PTEN -| Phosphatidylinositol-3,4,5-trisphosphate (dephosphorylation)
DEPTOR -| MTOR
the complex of TBK1 + TANK -> SMCR8 (phosphorylation)
the complex of C9orf72 + WDR41 + SMCR8 -> RAB8A/RAB39B/102762935 [RAB8A]
RAB8A/RAB39B/102762935 [RAB8A] --- GDP
RAB8A/RAB39B/102762935 [RAB8A] --- GTP
RAB8A/RAB39B/102762935 [RAB8A] -> SQSTM1
RAB1A -> C9orf72
C9orf72 --- ULK1/ULK2; ATG13; RB1CC1
HIF1A -> DDIT4; BNIP3 (indirect effect)
BNIP3 -| RHEB; the complex of BCL2 + BCL2L1
the complex of BCL2 + BCL2L1 -| BECN1 group
DDIT4 -> the complex of TSC2 + TSC1
PRKCD -> MAPK8/MAPK9/102775351 [JNK]
MAPK8/MAPK9/102775351 [JNK] -| the complex of BCL2 + BCL2L1 (phosphorylation)
the complex of RRAGA/RRAGB + RRAGC/RRAGD -> the complex of RPTOR + DEPTOR + MTOR + AKT1S1 + MLST8
MLST8 --- MTOR
STK11 -> PRKAA1/PRKAA2 (phosphorylation)
PRKAA1/PRKAA2 -> the complex of TSC2 + TSC1 (phosphorylation)
PRKAA1/PRKAA2 -| RPTOR (phosphorylation)
RPTOR --- MTOR
CAMKK2 -> PRKAA1/PRKAA2 (phosphorylation)
MAP3K7 -> PRKAA1/PRKAA2 (phosphorylation)
PRKACA/PRKACB/102759840 [PKA] -| PRKAA1/PRKAA2; ULK1/ULK2; ATG13; GABARAPL1 group (GABARAPL1, GABARAPL2, GABARAP, MAP1LC3A, MAP1LC3B) (phosphorylation)
PRKACA/PRKACB/102759840 [PKA] -> AKT1S1 (phosphorylation)
AKT1S1 -| MTOR; RPTOR
ITPR1 -| BECN1 group
STX17 -> ATG14
SUPT20H -> ATG9B/ATG9A
SH3GLB1 -> UVRAG/102759667 [UVRAG]; ATG9B/ATG9A
UVRAG/102759667 [UVRAG] -| ATG14 (indirect effect)
UVRAG/102759667 [UVRAG] -> RUBCN; BECN1 group
RUBCN -| PIK3C3 (indirect effect)
ERN1 -> MAPK8/MAPK9/102775351 [JNK] (indirect effect)
EIF2AK4 phosphorylates EIF2S1
DAPK2/DAPK1/DAPK3 -> BECN1 group (phosphorylation)
BAD -| the complex of BCL2 + BCL2L1
HMGB1/102757612 [HMGB1] -> BECN1 group
PIK3R4 -> PIK3C3
MTMR4/MTMR3 -| 1-Phosphatidyl-1D-myo-inositol 3-phosphate (dephosphorylation)
1-Phosphatidyl-1D-myo-inositol 3-phosphate -> WIPI1 group; ZFYVE1
MTMR14 -| 1-Phosphatidyl-1D-myo-inositol 3-phosphate (dephosphorylation)
ATG7 -> ATG12; GABARAPL1 group
ATG12 --- ATG5
ATG10 -> ATG12
ATG16L1/ATG16L2 --- the complex of ATG5 + ATG12
RAB33B -> ATG16L1/ATG16L2
the complex of ATG12 + ATG5 + ATG16L1/ATG16L2 -> ATG3
the complex of ATG12 + ATG5 + ATG16L1/ATG16L2 -> GABARAPL1 group (indirect effect)
ATG3 -> GABARAPL1 group
PRKCQ -> GABARAPL1 group (indirect effect)
ATG4C group (ATG4C, ATG4B, ATG4D, ATG4A) -> GABARAPL1 group
CFLAR -| ATG3
Phosphatidylethanolamine --- GABARAPL1 group
GABARAPL1 group --- SQSTM1 group (SQSTM1, NBR1, OPTN, CALCOCO2, TAX1BP1, WDFY3)
SQSTM1 group --- UBA52 group (UBA52, RPS27A, UBB, 102771027 [RP-L40e], 102771342 [RP-L40e])
STX17 --- SNAP29
SNAP29 --- VAMP8
YKT6/102767508 [YKT6] --- SNAP29
SNAP29 --- STX7
GABARAPL1 group --- EPG5/102751720 [EPG5]; PLEKHM1; VPS11 group (VPS11, VPS16, VPS18, VPS33A, VPS39, VPS41); BIRC6; GORASP1/GORASP2
EPG5/102751720 [EPG5] --- RAB7A/RAB7B
GORASP1/GORASP2 --- LAMP1/LAMP2
VPS11 group --- RAB7A/RAB7B
PLEKHM1 --- RAB7A/RAB7B

Genes
HIF1A (102751343): hypoxia inducible factor 1 alpha subunit [K08268]
OPTN (102751578): optineurin [K19946]
102751720: ectopic P granules protein 5 homolog [K23883]
VPS41 (102751845): VPS41, HOPS complex subunit [K20184]
ATG2A (102752017): autophagy related 2A [K17906]
102752061: cathepsin L [K01365; EC 3.4.22.15]
SH3GLB1 (102752075): SH3 domain containing GRB2 like endophilin B1 [K11248]
ATG4C (102752504): autophagy related 4C cysteine peptidase [K08342; EC 3.4.22.-]
CTSD (102752567): cathepsin D [K01379; EC 3.4.23.5]
VMP1 (102752584): vacuole membrane protein 1 [K21248]
VPS18 (102752639): VPS18, CORVET/HOPS core subunit [K20181]
IRS1 (102752666): insulin receptor substrate 1 [K16172]
TSC1 (102752713): tuberous sclerosis 1 [K07206]
CAMKK2 (102752773): calcium/calmodulin dependent protein kinase kinase 2 [K07359; EC 2.7.11.17]
PIK3R1 (102753036): phosphoinositide-3-kinase regulatory subunit 1 [K02649]
IRS2 (102753060): insulin receptor substrate 2 [K07187]
IRS4 (102753243): insulin receptor substrate 4 [K17446]
YKT6 (102753526): YKT6 v-SNARE homolog (S. cerevisiae) [K08516]
C9orf72 (102753546): chromosome unknown open reading frame, human C9orf72 [K23609]
INS (102753598): insulin [K04526]
BCL2L1 (102753986): BCL2 like 1 [K04570]
RAB7B (102754016): RAB7B, member RAS oncogene family [K07898]
VPS39 (102754051): VPS39, HOPS complex subunit [K20183]
RB1CC1 (102754439): RB1 inducible coiled-coil 1 [K17589]
RAB8A (102754443): RAB8A, member RAS oncogene family [K07901]
BIRC6 (102754641): baculoviral IAP repeat containing 6 [K10586; EC 2.3.2.23]
RPTOR (102754661): regulatory associated protein of MTOR complex 1 [K07204]
ITPR1 (102755292): inositol 1,4,5-trisphosphate receptor type 1 [K04958]
PTEN (102755323): phosphatase and tensin homolog [K01110; EC 3.1.3.16, 3.1.3.48, 3.1.3.67]
RUBCN (102755423): RUN and cysteine rich domain containing beclin 1 interacting protein [K19330]
GORASP1 (102755488): golgi reassembly stacking protein 1 [K26797]
DAPK2 (102755770): death associated protein kinase 2 [K08803; EC 2.7.11.1]
DAPK1 (102755828): death associated protein kinase 1 [K08803; EC 2.7.11.1]
ATG14 (102755855): autophagy related 14 [K17889]
GABARAPL1 (102755892): GABA type A receptor associated protein like 1 [K08341]
GORASP2 (102756132): golgi reassembly stacking protein 2 [K26797]
VPS11 (102756185): VPS11, CORVET/HOPS core subunit [K20179]
CALCOCO2 (102756337): calcium binding and coiled-coil domain 2 [K21348]
102756370: beclin-2-like [K08334]
MLST8 (102756476): MTOR associated protein, LST8 homolog [K08266]
PDPK1 (102756818): 3-phosphoinositide dependent protein kinase 1 [K06276; EC 2.7.11.1]
BECN1 (102757009): beclin 1 [K08334]
102757220: cathepsin L [K01365; EC 3.4.22.15]
MAP2K2 (102757282): mitogen-activated protein kinase kinase 2 [K04369; EC 2.7.12.2]
MRAS (102757500): muscle RAS oncogene homolog [K07831]
RRAGC (102757588): Ras related GTP binding C [K16186]
102757612: high mobility group protein B1 [K10802]
ATG3 (102757643): autophagy related 3 [K08343]
MAP1LC3A (102758467): microtubule associated protein 1 light chain 3 alpha [K10435]
RHEB (102758475): Ras homolog enriched in brain [K07208]
AKT1S1 (102758931): AKT1 substrate 1 [K16184]
PIK3CA (102758951): phosphatidylinositol-4,5-bisphosphate 3-kinase catalytic subunit alpha [K00922; EC 2.7.1.153]
RRAGA (102759027): Ras related GTP binding A [K16185]
ATG10 (102759066): autophagy related 10 [K17888]
STX7 (102759087): syntaxin 7 [K08488]
EPG5 (102759287): ectopic P-granules autophagy protein 5 homolog [K23883]
PRKAA1 (102759339): protein kinase AMP-activated catalytic subunit alpha 1 [K07198; EC 2.7.11.31]
LAMP1 (102759397): lysosomal associated membrane protein 1 [K06528]
102759667: UV radiation resistance-associated gene protein [K21249]
102759840: cGMP-dependent protein kinase 1 [K04345; EC 2.7.11.11]
RAB33B (102759876): RAB33B, member RAS oncogene family [K07920]
ATG2B (102760054): autophagy related 2B [K17906]
PIK3R3 (102760468): phosphoinositide-3-kinase regulatory subunit 3 [K02649]
LAMP2 (102760555): lysosomal associated membrane protein 2 [K06528]
PRKCD (102760591): protein kinase C delta [K06068; EC 2.7.11.13]
RRAGB (102761016): Ras related GTP binding B [K16185]
VAMP8 (102761399): vesicle associated membrane protein 8 [K08512]
NRAS (102761492): neuroblastoma RAS viral oncogene homolog [K07828]
EIF2AK4 (102761664): eukaryotic translation initiation factor 2 alpha kinase 4 [K16196; EC 2.7.11.1]
DEPTOR (102761701): DEP domain containing MTOR interacting protein [K20402]
102761828: cathepsin B [K01363; EC 3.4.22.1]
SNAP29 (102762089): synaptosome associated protein 29 [K08509]
TANK (102762174): TRAF family member associated NFKB activator [K12650]
KRAS (102762284): KRAS proto-oncogene, GTPase [K07827]
HRAS (102762537): HRas proto-oncogene, GTPase [K02833]
PPP2CA (102762679): protein phosphatase 2 catalytic subunit alpha [K04382; EC 3.1.3.16]
WIPI1 (102762786): WD repeat domain, phosphoinositide interacting 1 [K17908]
102762935: ras-related protein Rab-8A [K07901]
VPS16 (102762992): VPS16, CORVET/HOPS core subunit [K20180]
CFLAR (102763362): CASP8 and FADD like apoptosis regulator [K04724]
PLEKHM1 (102763471): pleckstrin homology and RUN domain containing M1 [K23282]
PIK3R2 (102763670): phosphoinositide-3-kinase regulatory subunit 2 [K02649]
RPS6KB2 (102763828): ribosomal protein S6 kinase B2 [K04688; EC 2.7.11.1]
MAP3K7 (102763957): mitogen-activated protein kinase kinase kinase 7 [K04427; EC 2.7.11.25]
MAP2K1 (102763997): mitogen-activated protein kinase kinase 1 [K04368; EC 2.7.12.2]
102764101: cathepsin L [K01365; EC 3.4.22.15]
ATG101 (102764222): autophagy related 101 [K19730]
MAP1LC3B (102764249): microtubule associated protein 1 light chain 3 beta [K10435]
PIK3CB (102764343): phosphatidylinositol-4,5-bisphosphate 3-kinase catalytic subunit beta [K00922; EC 2.7.1.153]
MAPK8 (102764416): mitogen-activated protein kinase 8 [K04440; EC 2.7.11.24]
NRBF2 (102764429): nuclear receptor binding factor 2 [K21246]
BNIP3 (102764592): BCL2 interacting protein 3 [K15464]
ATG9B (102764653): autophagy related 9B [K17907]
UBB (102764816): ubiquitin B [K08770]
ATG9A (102765120): autophagy related 9A [K17907]
RRAS2 (102765159): related RAS viral (r-ras) oncogene homolog 2 [K07830]
TRAF6 (102765934): TNF receptor associated factor 6 [K03175; EC 2.3.2.27]
DAPK3 (102766010): death associated protein kinase 3 [K08803; EC 2.7.11.1]
ATG5 (102766143): autophagy related 5 [K08339]
NBR1 (102766206): NBR1, autophagy cargo receptor [K17987]
PIK3CD (102766356): phosphatidylinositol-4,5-bisphosphate 3-kinase catalytic subunit delta [K00922; EC 2.7.1.153]
MTOR (102766933): mechanistic target of rapamycin [K07203; EC 2.7.11.1]
102767074: beclin-2-like [K08334]
MTMR14 (102767087): myotubularin related protein 14 [K18086; EC 3.1.3.64, 3.1.3.95]
STK11 (102767396): serine/threonine kinase 11 [K07298; EC 2.7.11.1]
EIF2S1 (102767480): eukaryotic translation initiation factor 2 subunit alpha [K03237]
102767508: synaptobrevin homolog YKT6 [K08516]
PRKCQ (102767625): protein kinase C theta [K18052; EC 2.7.11.13]
RAB39B (102767912): RAB39B, member RAS oncogene family [K07925]
ULK1 (102767979): unc-51 like autophagy activating kinase 1 [K21357; EC 2.7.11.1]
STX17 (102768125): syntaxin 17 [K08491]
ATG4B (102768232): autophagy related 4B cysteine peptidase [K08342; EC 3.4.22.-]
GABARAPL2 (102768297): GABA type A receptor associated protein like 2 [K08341]
AMBRA1 (102768382): autophagy and beclin 1 regulator 1 [K17985]
DDIT4 (102768434): DNA damage inducible transcript 4 [K08270]
ATG4D (102768455): autophagy related 4D cysteine peptidase [K08342; EC 3.4.22.-]
RAB7A (102768624): RAB7A, member RAS oncogene family [K07897; EC 3.6.5.2]
MAPK1 (102769037): mitogen-activated protein kinase 1 [K04371; EC 2.7.11.24]
PIK3R4 (102769127): phosphoinositide-3-kinase regulatory subunit 4 [K08333; EC 2.7.11.1]
ATG7 (102769286): autophagy related 7 [K08337]
UVRAG (102769384): UV radiation resistance-associated gene protein [K21249]
BCL2 (102769473): BCL2, apoptosis regulator [K02161]
WDR45 (102769486): WD repeat domain 45 [K22991]
TBK1 (102769631): TANK binding kinase 1 [K05410; EC 2.7.11.10]
ATG16L1 (102769786): autophagy related 16 like 1 [K17890]
TAX1BP1 (102770081): Tax1 binding protein 1 [K21347]
TSC2 (102770093): tuberous sclerosis 2 [K07207]
SMCR8 (102770227): Smith-Magenis syndrome chromosome region, candidate 8 [K23611]
WDFY3 (102770298): WD repeat and FYVE domain containing 3 [K22262]
SQSTM1 (102770732): sequestosome 1 [K14381]
IGF1R (102770795): insulin like growth factor 1 receptor [K05087; EC 2.7.10.1]
RRAS (102770869): related RAS viral (r-ras) oncogene homolog [K07829]
102771027: ubiquitin-like [K02927]
102771181: cathepsin L [K01365; EC 3.4.22.15]
RAB1A (102771330): RAB1A, member RAS oncogene family [K07874]
102771342: polyubiquitin-D-like [K02927]
CTSB (102771390): cathepsin B [K01363; EC 3.4.22.1]
BAD (102771665): BCL2 associated agonist of cell death [K02158]
102771698: beclin-2-like [K08334]
RPS27A (102771802): ribosomal protein S27a [K02977]
WDR41 (102771881): WD repeat domain 41 [K23610]
PPP2CB (102771922): protein phosphatase 2 catalytic subunit beta [K04382; EC 3.1.3.16]
VPS33A (102772023): VPS33A, CORVET/HOPS core subunit [K20182]
MAPK9 (102772062): mitogen-activated protein kinase 9 [K04440; EC 2.7.11.24]
ATG12 (102772152): autophagy related 12 [K08336]
PRKACA (102772218): protein kinase cAMP-activated catalytic subunit alpha [K04345; EC 2.7.11.11]
AKT3 (102772266): AKT serine/threonine kinase 3 [K04456; EC 2.7.11.1]
WDR45B (102772430): WD repeat domain 45B [K22991]
ATG16L2 (102772564): autophagy related 16 like 2 [K20868]
WIPI2 (102772683): WD repeat domain, phosphoinositide interacting 2 [K17908]
RAF1 (102772748): Raf-1 proto-oncogene, serine/threonine kinase [K04366; EC 2.7.11.1]
MTMR4 (102772830): myotubularin related protein 4 [K18082; EC 3.1.3.48, 3.1.3.64, 3.1.3.95]
AKT2 (102773065): AKT serine/threonine kinase 2 [K04456; EC 2.7.11.1]
MTMR3 (102773236): myotubularin related protein 3 [K18082; EC 3.1.3.48, 3.1.3.64, 3.1.3.95]
PIK3C3 (102773363): phosphatidylinositol 3-kinase catalytic subunit type 3 [K00914; EC 2.7.1.137]
IGBP1 (102773474): immunoglobulin binding protein 1 [K17606]
UBA52 (102773513): ubiquitin A-52 residue ribosomal protein fusion product 1 [K02927]
HMGB1 (102773633): high mobility group box 1 [K10802]
ATG4A (102773706): autophagy related 4A cysteine peptidase [K08342; EC 3.4.22.-]
PRKACB (102773780): protein kinase cAMP-activated catalytic subunit beta [K04345; EC 2.7.11.11]
ERN1 (102773882): endoplasmic reticulum to nucleus signaling 1 [K08852; EC 2.7.11.1, 3.1.26.-]
102774023: immunoglobulin-binding protein 1 [K17606]
ATG13 (102774319): autophagy related 13 [K08331]
SUPT20H (102774356): SPT20 homolog, SAGA complex component [K21245]
RRAGD (102774368): Ras related GTP binding D [K16186]
ULK2 (102774469): unc-51 like autophagy activating kinase 2 [K08269; EC 2.7.11.1]
ZFYVE1 (102774769): zinc finger FYVE-type containing 1 [K17603]
PRKAA2 (102774877): protein kinase AMP-activated catalytic subunit alpha 2 [K07198; EC 2.7.11.31]
MAPK3 (102775211): mitogen-activated protein kinase 3 [K04371; EC 2.7.11.24]
GABARAP (102775333): GABA type A receptor-associated protein [K08341]
102775351: mitogen-activated protein kinase 10 [K04440; EC 2.7.11.24]
RPS6KB1 (102775361): ribosomal protein S6 kinase B1 [K04688; EC 2.7.11.1]

Compounds on the reference map, across all species
GDP; GTP; Phosphatidylethanolamine; 1-Phosphatidyl-D-myo-inositol; 1-Phosphatidyl-1D-myo-inositol 3-phosphate; Phosphatidylinositol-3,4,5-trisphosphate

Related pathways
MAPK signaling pathway; Protein processing in endoplasmic reticulum; Lysosome; mTOR signaling pathway; AMPK signaling pathway; Insulin signaling pathway
